Organism: Panicum hallii
Source: MapMan bin assignment (PLAZA 5.0)

Component RPA1 (4):
Pahal.1G419000, Pahal.3G091066, Pahal.3G091100, Pahal.9G554400

Component RPA2 (4):
Pahal.1G318400, Pahal.1G458200, Pahal.3G030600, Pahal.4G032100

Component RPA3 (2):
Pahal.5G430600, Pahal.9G163600

MapMan bin: Cell cycle organisation > mitosis and meiosis > meiotic recombination > DNA strand exchange > RPA presynaptic filament assembly factor complex
Identifier: 13.3.5.4.4
Parent bin: Cell cycle organisation > mitosis and meiosis > meiotic recombination > DNA strand exchange
Child terms with annotated genes: Cell cycle organisation > mitosis and meiosis > meiotic recombination > DNA strand exchange > RPA presynaptic filament assembly factor complex > component RPA1 (4); Cell cycle organisation > mitosis and meiosis > meiotic recombination > DNA strand exchange > RPA presynaptic filament assembly factor complex > component RPA2 (4); Cell cycle organisation > mitosis and meiosis > meiotic recombination > DNA strand exchange > RPA presynaptic filament assembly factor complex > component RPA3 (2)
